Carbohydrate-active enzymes of one genome, by CAZy family (locus or protein name [GenBank protein]).
Glycoside Hydrolases (GH) in 54 proteins; GlycosylTransferases (GT) in 22 proteins; Carbohydrate Esterases (CE) in 3 proteins; Auxiliary Activitys (AA) in 1 proteins; Carbohydrate-Binding Modules (CBM) in 12 proteins

GH1 (11): SAMEA4475701_02891 (Bglc_3) [SNV49963.1]; SAMEA4475701_00534 (Gmud_2) [SNV37308.1]; SAMEA4475701_02820 (Gmud_3) [SNV49735.1]; SAMEA4475701_00908 (Bglh_4) [SNV39559.1]; SAMEA4475701_02897 (Bglc_4) (fragment) [SNV49973.1]; SAMEA4475701_00335 (Gmud_1) [SNV35805.1]; SAMEA4475701_00301 (Bglc_2) [SNV35524.1]; SAMEA4475701_00017 (Bglh_1) [SNV33262.1]; SAMEA4475701_00276 (Bglc_1) [SNV35303.1]; SAMEA4475701_00097 (Bglh_2) [SNV33938.1]; SAMEA4475701_00269 (Bglh_3) [SNV35245.1]
GH3 (3): SAMEA4475701_01820 (Bglx_3) [SNV44488.1]; SAMEA4475701_01655 (Bglx_2) [SNV43644.1]; SAMEA4475701_01122 (Bglx_1) [SNV40505.1]
GH4 (4): SAMEA4475701_00490 (Chbf_2) [SNV37044.1]; SAMEA4475701_01113 (Malh_2) [SNV40475.1]; SAMEA4475701_00476 (Chbf_1) [SNV36944.1]; SAMEA4475701_00080 (Malh_1) [SNV33798.1]
GH13 (6): SAMEA4475701_00844 (Mall_3) [SNV39268.1]; SAMEA4475701_01271 (TreA) [SNV41427.1]; SAMEA4475701_02951 (Gtfa_2) [SNV50181.1]; SAMEA4475701_00158 (Mall_1) [SNV34490.1]; SAMEA4475701_00264 (Mall_2) [SNV35189.1]; SAMEA4475701_00265 (Gtfa_1) [SNV35198.1]
GH18 (1): SAMEA4475701_01980 (ChiD) [SNV45564.1]
GH18+CBM5 (1): SAMEA4475701_00102 (Chia1_1) [SNV33974.1]
GH23 (1): SAMEA4475701_00694 (SlT) [SNV38487.1]
GH31 (4): SAMEA4475701_02511 (fragment) [SNV48407.1]; SAMEA4475701_02822 (Yici_5) [SNV49743.1]; SAMEA4475701_00157 (Yici_2) [SNV34479.1]; SAMEA4475701_00156 (Yici_1) [SNV34471.1]
GH31+CBM35 (1): SAMEA4475701_02513 (Yici_4) [SNV48415.1]
GH31+CBM35+CBM35+CBM61 (1): SAMEA4475701_02510 (Yici_3) (fragment) [SNV48403.1]
GH38 (2): SAMEA4475701_02120 (Mngb_1) [SNV46369.1]; SAMEA4475701_02121 (Mngb_2) [SNV46373.1]
GH65 (2): SAMEA4475701_02240 (Kojp_1) [SNV47031.1]; SAMEA4475701_02944 (Kojp_2) [SNV50153.1]
GH73 (5): SAMEA4475701_01210 (Lytg_2) [SNV40996.1]; SAMEA4475701_01209 (Lytg_1) [SNV40989.1]; SAMEA4475701_02672 (Lytg_4) [SNV49108.1]; SAMEA4475701_02327 (Lytg_3) [SNV47505.1]; SAMEA4475701_01076 (LytD) [SNV40312.1]
GH73+CBM50+CBM50+CBM50 (1): SAMEA4475701_02781 [SNV49570.1]
GH85 (2): SAMEA4475701_02675 [SNV49120.1]; SAMEA4475701_02674 (fragment) [SNV49116.1]
GH94 (1): SAMEA4475701_01819 [SNV44482.1]
GH125 (2): SAMEA4475701_02119 [SNV46364.1]; SAMEA4475701_00470 [SNV36905.1]
GH126 (1): SAMEA4475701_02017 [SNV45769.1]
GH130 (1): SAMEA4475701_00846 [SNV39278.1]
GH140 (1): SAMEA4475701_01035 [SNV40164.1]
GH170 (2): SAMEA4475701_01720 [SNV44040.1]; SAMEA4475701_01809 [SNV44415.1]
GT2 (7): SAMEA4475701_01083 (HyaD) [SNV40335.1]; SAMEA4475701_00925 (YfdH) [SNV39631.1]; SAMEA4475701_01078 [SNV40318.1]; SAMEA4475701_00483 (IcaA) [SNV36996.1]; SAMEA4475701_00665 (SunS) [SNV38324.1]; SAMEA4475701_01080 (Tagf_1) [SNV40326.1]; SAMEA4475701_00358 (PgaC) [SNV36047.1]
GT4 (4): SAMEA4475701_02806 [SNV49676.1]; SAMEA4475701_02628 (MfpsA) [SNV48963.1]; SAMEA4475701_02805 [SNV49672.1]; SAMEA4475701_02629 (MgtA) [SNV48967.1]
GT26 (1): SAMEA4475701_02592 (TagA) [SNV48796.1]
GT28 (1): SAMEA4475701_02139 (MurG) [SNV46456.1]
GT51 (2): SAMEA4475701_02353 (Pona_2) [SNV47712.1]; SAMEA4475701_01992 (Pona_1) [SNV45619.1]
GT108 (1): SAMEA4475701_00845 [SNV39274.1]
GT119 (5): SAMEA4475701_01070 (Ftsw_1) [SNV40289.1]; SAMEA4475701_02777 (Ftsw_2) [SNV49558.1]; SAMEA4475701_02493 (Roda_1) [SNV48327.1]; SAMEA4475701_02494 (Roda_2) [SNV48332.1]; SAMEA4475701_02776 (Roda_3) [SNV49553.1]
GT133 (1): SAMEA4475701_02807 (fragment) [SNV49680.1]
CE4 (2): SAMEA4475701_00383 (XynD) [SNV36189.1]; SAMEA4475701_00354 [SNV35995.1]
CE9 (1): SAMEA4475701_00954 (NagA) [SNV39785.1]
AA10 (1): SAMEA4475701_02537 (GbpA) (fragment) [SNV48527.1]
CBM5+CBM5 (1): SAMEA4475701_02536 (Chia1_2) [SNV48522.1]
CBM32+CBM32 (1): SAMEA4475701_00081 [SNV33806.1]
CBM34+GH13 (1): SAMEA4475701_02245 (BbmA) [SNV47054.1]
CBM50 (2): SAMEA4475701_02045 (EbpS) [SNV45944.1]; SAMEA4475701_00867 [SNV39380.1]
CBM50+CBM50 (1): SAMEA4475701_02593 (Yoch_2) [SNV48801.1]
CBM50+CBM50+CBM50 (1): SAMEA4475701_00544 (Iap_2) [SNV37376.1]

This is Listeria ivanovii subsp. ivanovii NCTC11007.